Adenosylcobalamin biosynthesis in Pseudomonas saudiphocaensis

Class: Cofactor biosynthesis. Proteins placed by automatic annotation (unreviewed entries).

Sub-pathway: adenosylcobalamin from cob(II)yrinate a,c-diamide
Step 2 of 7: corrinoid adenosyltransferase (EC 2.5.1.17). Genes: BN1079_00038 (A0A078LSE7)
  2 cob(II)yrinate a,c diamide + reduced [electron-transfer flavoprotein] + 2 ATP = 2 adenosylcob(III)yrinate a,c-diamide + 2 triphosphate + oxidized [electron-transfer flavoprotein] + 3 H(+) [RHEA:11528]
  2 cob(II)alamin + reduced [electron-transfer flavoprotein] + 2 ATP = 2 adenosylcob(III)alamin + 2 triphosphate + oxidized [electron-transfer flavoprotein] + 3 H(+) [RHEA:28671]
Step 5 of 7: adenosylcobinamide-phosphate guanylyltransferase (EC 2.7.7.62); adenosylcobinamide kinase (EC 2.7.1.156). Genes: BN1079_01071 (A0A078LMJ7)
  adenosylcob(III)inamide phosphate + GTP + H(+) = adenosylcob(III)inamide-GDP + diphosphate [RHEA:22712]
  adenosylcob(III)inamide + GTP = adenosylcob(III)inamide phosphate + GDP + H(+) [RHEA:15765]
  adenosylcob(III)inamide + ATP = adenosylcob(III)inamide phosphate + ADP + H(+) [RHEA:15769]
Step 7 of 7: adenosylcobinamide-GDP ribazoletransferase (EC 2.7.8.26). Genes: cobS (BN1079_01789, A0A078LPQ9)
  alpha-ribazole + adenosylcob(III)inamide-GDP = adenosylcob(III)alamin + GMP + H(+) [RHEA:16049]
  alpha-ribazole 5'-phosphate + adenosylcob(III)inamide-GDP = adenosylcob(III)alamin 5'-phosphate + GMP + H(+) [RHEA:23560]

Sub-pathway: precorrin-2 from uroporphyrinogen III
Step 1 of 1: uroporphyrinogen-III C-methyltransferase (EC 2.1.1.107); precorrin-2 dehydrogenase (EC 1.3.1.76); sirohydrochlorin ferrochelatase (EC 4.99.1.4). Genes: cysG (BN1079_00449, A0A078LKE1)
  uroporphyrinogen III + 2 S-adenosyl-L-methionine = precorrin-2 + 2 S-adenosyl-L-homocysteine + H(+) [RHEA:32459]
  precorrin-2 + NAD(+) = sirohydrochlorin + NADH + 2 H(+) [RHEA:15613]
  siroheme + 2 H(+) = sirohydrochlorin + Fe(2+) [RHEA:24360]
